XMP biosynthesis via de novo pathway in Shinella granuli

Class: Purine metabolism. Proteins placed by automatic annotation (unreviewed entries).

Sub-pathway: XMP from IMP
Step 1 of 1: IMP dehydrogenase (EC 1.1.1.205). Genes: guaB (EV665_10690, A0A4R2CWW5)
  IMP + NAD(+) + H2O = XMP + NADH + H(+) [RHEA:11708]
